Pyruvate fermentation to lactate in Camphora micrantha

Class: Fermentation. Proteins placed by automatic annotation (unreviewed entries).

Sub-pathway: (S)-lactate from pyruvate
Step 1 of 1: L-lactate dehydrogenase (EC 1.1.1.27). Genes: CKAN_01558900 (A0A3S3N1V4), CKAN_01889300 (A0A3S3QSG4)
  (S)-lactate + NAD(+) = pyruvate + NADH + H(+) [RHEA:23444]
